Organism: Zostera marina
Source: ZmarinaCyc enzyme list, placed on PMN pathways by enzyme name (computationally predicted pathway/genome database)

Reactions in order:
1. geranylgeranyl diphosphate + 5 3-methylbut-3-en-1-yl diphosphate => all-trans-nonaprenyl diphosphate + 5 diphosphate (EC 2.5.1.85)
   enzyme: geranylgeranyl-diphosphate all-trans-nonaprenyl diphosphate synthase, encoded by Zosma03g01470, Zosma01g06520

Genes (2): Zosma03g01470, Zosma01g06520

The pathway described above is: nonaprenyl diphosphate biosynthesis II

Identifier: PWY-6520
Synonyms: solanesyl diphosphate biosynthesis; solanesyl pyrophosphate biosynthesis
Pathway class: Polyprenyl Biosynthesis
Linked pathways: (2E,6E)-farnesyl diphosphate -> trans, trans-farnesyl diphosphate biosynthesis
Evidence in the reference record: computational

Summary (from the reference record of this pathway):
Isoprenoids are among the most diverse and widely distributed natural compounds. They include both essential products (sterols, quinones, prenylated proteins, chlorophylls) and secondary metabolites (plant terpenoids and hormones) [PMID 15024605]. In this pathway all-trans-geranyl-geranyl diphosphate and multiple units of isopentenyl diphosphate (IPP) undergo a series of polymerizations to form a polyisoprenoid chain of nine units, known as all-trans-nonaprenyl diphosphate or solanesyl diphosphate. In most organisms, the enzyme that adds the isoprenyl units to form all-trans-nonaprenyl diphosphate prefers geranyl diphosphate, as described in nonaprenyl diphosphate biosynthesis I. However, the enzymes found in Arabidopsis thaliana were shown to prefer all-trans-geranyl-geranyl diphosphate [PMID 12437513]. Additional isoprenoid units are added to a maximal length that is determined by the specific synthase. Most organisms generate polyprenyl chains of predominantly one length. Once completed, the polyprenyl chain is incorporated into other molecules, such as quinones. However, the enzyme that attaches the polyprenyl chain to the quinone precursor molecule does not have a preference towards a particular length. Thus, the length of the polyprenyl chain in the mature quinone molecule is determined by the predominant polyprenyl diphosphate synthase enzyme of the organism. Quinones with nine isoprenyl units in the side chains are very common. They are the predominant form of plastoquinones, found in green plants and cyanobacteria, and are the major quinones in some large Gram-negative and Gram-positive genera, including the Pseudomonads and the Streptococci. Nine-isoprenyl quinones are also found in many animals, including the rat. Arabidopsis thaliana col possesses two alleles of solanesyl diphosphate synthases - SPS2 supplies the precursor of the plastoquinone side-chain, while SPS1 contributes to the biosynthesis of the ubiquinone side-chain [PMID 15784989]. A third view of the pathway (PWY-5805-ARA) shows FPP as the starting compound and explicitly depicts the intermediate compounds.
